One subsystem of Pcoprophilum (Penicillium-GEMs), a genome-scale metabolic model of Penicillium coprophilum: 4 reactions and 1 gene.
The model file names no subsystems; reactions are grouped by the subsystem or pathway that their identifiers have in BiGG, VMH, KEGG or MetaCyc, so a group may be only a fragment of its pathway.

1. no name ENZRXN-24102
   nonadecane-2,4,6,8,10,12,14,16,18-nononyl-[acp] => 2 H2O + 2-[4-(2,4-dihydroxy-6-methylphenyl)-2,4-dioxobutyl]-4,6-dihydroxybenzoyl-[acp]  (CCO-CYTOSOL)
   Genes: unknown gene

2. no name ENZRXN-24103
   2-[4-(2,4-dihydroxy-6-methylphenyl)-2,4-dioxobutyl]-4,6-dihydroxybenzoyl-[acp] => bikisocoumarin + a holo-[acyl-carrier protein]  (CCO-CYTOSOL)
   Genes: unknown gene

3. no name ENZRXN-24098
   3,5,7,9,11,13-hexaoxotetradecanoyl-[acp] => H2O + 2,4-dihydroxy 6-(2,4,6-trioxoheptyl)benzoyl-[acp]  (CCO-CYTOSOL)
   Genes: PENSP1T00000003618

4. no name ENZRXN-24099
   H+ + 2,4-dihydroxy 6-(2,4,6-trioxoheptyl)benzoyl-[acp] + NAD(P)H => NAD(P)+ + citreoisocoumarin + a holo-[acyl-carrier protein]  (CCO-CYTOSOL)
   Genes: PENSP1T00000003618

Subsystem: citreoisocoumarin and bikisocoumarin biosynthesis